Organism: Micromonas pusilla CCMP1545. Proteins placed by automatic annotation (unreviewed entries).

Sub-pathway: lipid IV(A) from (3R)-3-hydroxytetradecanoyl-[acyl-carrier-protein] and UDP-N-acetyl-alpha-D-glucosamine
Step 2 of 6: UDP-3-O-acyl-N-acetylglucosamine deacetylase (EC 3.5.1.108). Genes: MICPUCDRAFT_5899 (C1MU97)
  a UDP-3-O-[(3R)-3-hydroxyacyl]-N-acetyl-alpha-D-glucosamine + H2O = a UDP-3-O-[(3R)-3-hydroxyacyl]-alpha-D-glucosamine + acetate [RHEA:67816]

Pathway: lipid IV(A) biosynthesis (glycolipid biosynthesis) in Micromonas pusilla CCMP1545.
